# RNA biosynthesis > transcriptional regulation > Homeobox  transcription factor superfamily > transcription factor (zf-HD)

Organism: Setaria viridis
Source: MapMan bin assignment (PLAZA 5.0)

Genes assigned to this bin (16):
LOC117834523, LOC117834938, LOC117836974, LOC117839170, LOC117841962, LOC117842614, LOC117849946, LOC117859863, LOC117859966, LOC117860026, LOC117862946, LOC117866240, LOC117866780, Sevir.2G212700, Sevir.3G098600, Sevir.7G318100

Identifier: 15.5.3.12
Parent bin: RNA biosynthesis > transcriptional regulation > Homeobox  transcription factor superfamily
